MapMan bin: External stimuli response > pathogen > defense mechanisms > systemic acquired resistance (SAR) > pipecolic acid metabolism > pipecolate oxidase (SOX)
Species: Gossypium hirsutum
Database: MapMan bin assignment (PLAZA 5.0)
Identifier: 26.9.3.1.5.4
Parent bin: External stimuli response > pathogen > defense mechanisms > systemic acquired resistance (SAR) > pipecolic acid metabolism

Genes assigned to this bin (3):
- Gohir.A06G104800
- Gohir.D06G106866
- Gohir.D06G107000
